One subsystem of EMBL GEMs Oribacterium parvum ACB1, a genome-scale metabolic model of Oribacterium parvum ACB1: 5 reactions and 1 gene.
The model file names no subsystems; reactions are grouped by the subsystem or pathway that their identifiers have in BiGG, VMH, KEGG or MetaCyc, so a group may be only a fragment of its pathway.

- H2O + 2-Hydroxyhepta-2-4-dienedioate → 4-Hydroxy-2-ketopimelate in the cytosol. 2hh24dd hydratase, no gene assigned.
- 4-Hydroxy-2-ketopimelate → Pyruvate + Succinic semialdehyde in the cytosol. 4h2kpi Lyase (EC 4.1.2.52), no gene assigned.
- Flavin adenine dinucleotide reduced + O2 + 4-Hydroxyphenylacetate → Flavin adenine dinucleotide oxidized + H2O + 3-4-Dihydroxyphenylacetate in the cytosol. 4 hydroxyphenylacetate 3 monooxygenase FADH2 (EC 1.14.14.9), no gene assigned.
- O2 + 3-4-Dihydroxyphenylacetate → H+ + 2-Hydroxy-5-carboxymethylmuconate-Semialdehyde in the cytosol. 3 4 dihydroxyphenylacetate 2 3 dioxygenase (EC 1.13.11.15), no gene assigned.
- H2O + Nicotinamide adenine dinucleotide + 2-Hydroxy-5-carboxymethylmuconate-Semialdehyde → 2 H+ + Nicotinamide adenine dinucleotide - reduced + 5-Carboxymethyl-2-hydroxymuconate in the cytosol. 4 carboxy 2 hydroxymuconate 6 semialdehyde dehydrogenase (EC 1.2.1.60), encoded by fba.

Subsystem: 4 hydroxyphenylacetate catabolism